Organism: Vaccinium macrocarpon
Source: MapMan bin assignment (PLAZA 5.0)

Genes assigned to this bin (1):
- vmacro19660

MapMan bin: Vesicle trafficking > ER export trafficking > vesicle tethering > TRAPP-I tethering complex > component TRAPPC6/TRS33
Identifier: 22.1.3.1.6
Parent bin: Vesicle trafficking > ER export trafficking > vesicle tethering > TRAPP-I tethering complex
